One subsystem of EMBL GEMs Mycobacterium mucogenicum CSUR P2099, a genome-scale metabolic model of Mycobacterium mucogenicum CSUR P2099: 71 reactions and 70 genes.
The model file names no subsystems; reactions are grouped by the subsystem or pathway that their identifiers have in BiGG, VMH, KEGG or MetaCyc, so a group may be only a fragment of its pathway.

reaction | equation | compartment | EC | gene rule | PMID
2hh24dd hydratase | H2O + 2-Hydroxyhepta-2-4-dienedioate => 2,4-Dihydroxyhept-2-enedioate | cytosol | - | BN2644_RS19185 | -
2,4-dihydroxyhept-2-ene-1,7-dioic acid aldolase | 2,4-Dihydroxyhept-2-enedioate => Pyruvate + Succinic semialdehyde | cytosol | 4.1.2.52 | BN2644_RS03560 | -
Methylisocitrate lyase | Methylisocitrate <=> Pyruvate + Succinate | cytosol | 4.1.3.30 | prpB or BN2644_RS13450 | -
3-oxoacid CoA-transferase (Succinyl-CoA: 3-methylbutanoate) | Succinyl-CoA + 3-Methylbutanoic acid <=> Succinate + Isovaleryl-CoA | cytosol | - | BN2644_RS10055 | -
4-methyl-2-oxopentaoate dehydrogenase (ferredoxin) | 4-Methyl-2-oxopentanoate + CoA + Ferredoxin (oxidized form 4:2) <=> CO2 + H+ + Isovaleryl-CoA + Ferredoxin (reduced form 4:2) | cytosol | - | - | -
3-methyl-2-oxopentanoate dehydrogenase (ferredoxin) | (S)-3-Methyl-2-oxopentanoate + CoA + Ferredoxin (oxidized form 4:2) <=> CO2 + H+ + 2-Methylbutanoyl-CoA + Ferredoxin (reduced form 4:2) | cytosol | - | - | -
Propanoyl-CoA: succinate CoA-transferase | Propanoyl-CoA + Succinate => Propionate (n-C3:0) + Succinyl-CoA | cytosol | 2.8.3.1 | BN2644_RS10860 | -
Methylmalonyl-CoA mutase | Succinyl-CoA => (R)-Methylmalonyl-CoA | cytosol | 5.4.99.2 | (scpA and mutA) or (BN2644_RS25715 and BN2644_RS25720) | -
Methylmalonyl-CoA epimerase | (R)-Methylmalonyl-CoA <=> (S)-Methylmalonyl-CoA | cytosol | 5.1.99.1 | mce or BN2644_RS11610 | -
3-hydroxycinnamate hydroxylase | 3-hydroxycinnamic acid + H+ + NADH + O2 => 2,3-dihydroxicinnamic acid + H2O + NAD+ | cytosol | 1.14.13.127 | BN2644_RS07550 | -
2,3-dihydroxycinnamate 1,2-dioxygenase | 2,3-dihydroxicinnamic acid + O2 => H+ + 2-hydroxy-6-ketononatrienedioate | cytosol | 1.13.11.16 | - | -
2-hydroxy-6-ketononotrienedioate hydrolase | H2O + 2-hydroxy-6-ketononatrienedioate => Fumarate + H+ + 2-Oxopent-4-enoate | cytosol | 3.7.1.14 | hsaD | -
2-oxopent-4-enoate hydratase | H2O + 2-Oxopent-4-enoate => 4-Hydroxy-2-oxopentanoate | cytosol | 4.2.1.80 | BN2644_RS19185 | -
4-hydroxy-2-oxopentanoate aldolase | 4-Hydroxy-2-oxopentanoate => Acetaldehyde + Pyruvate | cytosol | 4.1.3.39 | dmpG or dmpG | -
Aldehyde dehydrogenase (acetaldehyde, NAD) | Acetaldehyde + H2O + NAD+ => Acetate + 2 H+ + NADH | cytosol | 1.2.1.5 | BN2644_RS12325 or BN2644_RS14400 or adh or BN2644_RS11210 or WP_053855004.1 or (amaB and BN2644_RS12540) | -
Aldehyde dehydrogenase (acetaldehyde, NADP) | Acetaldehyde + H2O + NADP+ => Acetate + 2 H+ + NADPH | cytosol | 1.2.1.5 | adh | -
3-(3-hydroxy-phenyl)propionate hydroxylase | 3-(3-hydroxy-phenyl)propionate + H+ + NADH + O2 => 3-(2,3-Dihydroxyphenyl)propanoate + H2O + NAD+ | cytosol | 1.14.13.127 | BN2644_RS07550 | -
2,3-dihydroxypheylpropionate 1,2-dioxygenase | 3-(2,3-Dihydroxyphenyl)propanoate + O2 => H+ + 2-Hydroxy-6-oxonona-2,4-diene-1,9-dioate | cytosol | 1.13.11.16 | - | -
2-hydroxy-6-ketonona-2,4-dienedioic acid hydrolase | H2O + 2-Hydroxy-6-oxonona-2,4-diene-1,9-dioate => H+ + 2-Oxopent-4-enoate + Succinate | cytosol | 3.7.1.14 | hsaD | -
5-dehydro-D-gluconate reductase | 5-Dehydro-D-gluconate + H+ + NADPH <=> D-Gluconate + NADP+ | cytosol | 1.1.1.69 | BN2644_RS02060 or BN2644_RS23560 or BN2644_RS17240 | -
Gluconokinase | ATP + D-Gluconate => 6-Phospho-D-gluconate + ADP + H+ | cytosol | 2.7.1.12 | BN2644_RS06040 | -
N-acetylglucosamine-6-phosphate deacetylase | N-Acetyl-D-glucosamine 6-phosphate + H2O => Acetate + D-Glucosamine 6-phosphate | cytosol | 3.5.1.25 | nagA | -
Alcohol dehydrogenase (methanol) | Methanol + NAD+ <=> Formaldehyde + H+ + NADH | cytosol | 1.1.1.244 | BN2644_RS23035 | -
Alcohol dehydrogenase (glycerol) | D-Glyceraldehyde + H+ + NADH <=> Glycerol + NAD+ | cytosol | 1.1.1.72 | BN2644_RS20900 | -
Glycerol kinase | ATP + Glycerol => ADP + Glycerol 3-phosphate + H+ | cytosol | 2.7.1.30 | glpK | -
Alcohol dehydrogenase (butanol) | NAD+ + Butanol <=> Butanal + H+ + NADH | cytosol | 1.1.1, 1.1.1.- | BN2644_RS23035 | -
Aldehyde dehydrogenase (butanal, NAD) | Butanal + H2O + NAD+ => Butyrate (n-C4:0) + 2 H+ + NADH | cytosol | - | WP_053855004.1 | -
Aldehyde dehydrogenase (propanal, NADP) | H2O + NADP+ + Propanal => 2 H+ + NADPH + Propionate (n-C3:0) | cytosol | - | adh | -
Allantoate amidohydrolase | Allantoate + 2 H+ + 2 H2O => CO2 + 2 Ammonium + (-)-Ureidoglycolate | cytosol | 3.5.3.9 | WP_053855357.1 or BN2644_RS22550 | -
Arginine deiminase | L-Arginine + H2O => L-Citrulline + Ammonium | cytosol | 3.5.3.6 | WP_053856599.1 | -
6-phospho-beta-glucosidase | H2O + 6pgg c => D-Glucose 6-phosphate + D-Glucose | cytosol | - | BN2644_RS05035 | -
Phosphoglucomutase | D-Glucose 1-phosphate <=> D-Glucose 6-phosphate | cytosol | 5.4.2.5 | pgm | -
Alpha,alpha-trehalose-phosphate synthase (UDP-forming) | D-Glucose 6-phosphate + UDPglucose => H+ + Alpha,alpha'-Trehalose 6-phosphate + UDP | cytosol | 2.4.1.15 | WP_081633370.1 | -
Trehalose-phosphatase | H2O + Alpha,alpha'-Trehalose 6-phosphate => Phosphate + Trehalose | cytosol | 3.1.3.12 | - | -
Maltose trehalose isomerase | Trehalose <=> Maltose | cytosol | 5.4.99.16 | treS or BN2644_RS16085 | -
Amylomaltase (maltotriose) | Maltose + Maltotriose => D-Glucose + Maltotetraose | cytosol | 2.4.1.25 | malQ | -
Xylose isomerase | D-Glucose <=> D-Fructose | cytosol | 5.3.1.5 | - | -
Amylomaltase (maltotetraose) | Maltose + Maltotetraose => D-Glucose + Maltopentaose | cytosol | 2.4.1.25 | malQ | -
Amylomaltase (maltopentaose) | Maltose + Maltopentaose => D-Glucose + Maltohexaose | cytosol | 2.4.1.25 | malQ | -
Amylomaltase (maltohexaose) | Maltose + Maltohexaose => D-Glucose + Maltoheptaose | cytosol | 2.4.1.25 | malQ | -
Maltodextrin phosphorylase (maltopentaose) | Maltopentaose + Phosphate <=> D-Glucose 1-phosphate + Maltotetraose | cytosol | 2.4.1.1 | - | -
Maltooligosyltrehalose synthase (maltotetraose) | Maltotetraose => Maltosyltrehalose | cytosol | - | - | -
Maltooligosyltrehalose trehalohydrolase (maltosyltrehalose) | H2O + Maltosyltrehalose => Maltose + Trehalose | cytosol | - | - | -
Maltooligosyltrehalose synthase (maltopentaose) | Maltopentaose => Maltotriosyltrehalose | cytosol | - | - | -
Maltooligosyltrehalose trehalohydrolase (maltotriosyltrehalose) | H2O + Maltotriosyltrehalose => Maltotriose + Trehalose | cytosol | - | - | -
3,5-cyclic-nucleotide phosphodiesterase | H2O + Cyclic diguanosine monophosphate => H+ + 5-Phosphoguanylyl(3->5)guanosine | cytosol | - | BN2644_RS12635 or BN2644_RS26350 or BN2644_RS21750 or BN2644_RS23270 or BN2644_RS27870 or WP_082371266.1 | -
Fructose-1-phosphate kinase | ATP + D-Fructose 1-phosphate => ADP + D-Fructose 1,6-bisphosphate + H+ | cytosol | 2.7.1.56 | pfkB | -
Galactokinase | ATP + D-Galactose <=> ADP + Alpha-D-Galactose 1-phosphate + H+ | cytosol | 2.7.1.6 | - | -
Glucarate dehydratase | D-Glucarate => 5-Dehydro-4-deoxy-D-glucarate + H2O | cytosol | 4.2.1.40 | - | -
5-dehydro-4-deoxyglucarate aldolase | 5-Dehydro-4-deoxy-D-glucarate => 2-Hydroxy-3-oxopropanoate + Pyruvate | cytosol | 4.1.2.20 | BN2644_RS03560 | -
Tartronate semialdehyde reductase | 2-Hydroxy-3-oxopropanoate + H+ + NADH <=> (R)-Glycerate + NAD+ | cytosol | 1.1.1.60 | BN2644_RS26010 or BN2644_RS26015 | -
B-galactosidase | H2O + Lactose => D-Galactose + D-Glucose | periplasm | 3.2.1.23 | - | -
Lactaldehyde dehydrogenase | H2O + L-Lactaldehyde + NAD+ => 2 H+ + L-Lactate + NADH | cytosol | 1.2.1.22 | BN2644_RS12325 or adh or WP_053855004.1 or BN2644_RS20900 | -
2-methylcitrate synthase | H2O + Oxaloacetate + Propanoyl-CoA => 2-Methylcitrate + CoA + H+ | cytosol | 2.3.3.5 | - | -
2-methylcitrate dehydratase | 2-Methylcitrate => Cis-2-Methylaconitate + H2O | cytosol | 4.2.1.79 | WP_082371182.1 | -
2-methylisocitrate dehydratase | Cis-2-Methylaconitate + H2O <=> Methylisocitrate | cytosol | 4.2.1.99 | - | -
Phosphoglycolate phosphatase | 2-Phosphoglycolate + H2O => Glycolate + Phosphate | cytosol | 3.1.3.18 | BN2644_RS05720 or BN2644_RS22860 or WP_053856707.1 | -
Glycolate oxidase | Glycolate + Ubiquinone-8 => Glyoxylate + Ubiquinol-8 | cytosol | - | BN2644_RS08550 | -
Glycolate oxidase | Glycolate + Menaquinone 8 => Glyoxylate + Menaquinol 8 | cytosol | - | BN2644_RS08550 | -
Glycolate oxidase | 2-Demethylmenaquinone 8 + Glycolate => 2-Demethylmenaquinol 8 + Glyoxylate | cytosol | - | BN2644_RS08550 | -
Phosphomannomutase | D-Mannose 1-phosphate <=> D-Mannose 6-phosphate | cytosol | 5.4.2.8 | WP_036420512.1 or WP_053855762.1 or BN2644_RS24000 | -
Mannose-6-phosphate isomerase | D-Mannose 6-phosphate <=> D-Fructose 6-phosphate | cytosol | 5.3.1.8 | manA | -
Mannose 6-phosphate phosphatase | H2O + D-Mannose 6-phosphate => D-Mannose + Phosphate | cytosol | - | BN2644_RS27955 | -
Hexokinase (D-mannose:ATP) | ATP + D-Mannose => ADP + H+ + D-Mannose 6-phosphate | cytosol | 2.7.1.7 | - | -
Phosphopentomutase 2 (deoxyribose) | 2-Deoxy-D-ribose 1-phosphate <=> 2-Deoxy-D-ribose 5-phosphate | cytosol | 5.4.2.7 | - | -
Deoxyribose-phosphate aldolase | 2-Deoxy-D-ribose 5-phosphate => Acetaldehyde + Glyceraldehyde 3-phosphate | cytosol | 4.1.2.4 | deoC | -
Ribokinase | ATP + D-Ribose => ADP + H+ + Alpha-D-Ribose 5-phosphate | cytosol | 2.7.1.15 | BN2644_RS06770 | -
Taurine dioxygenase | 2-Oxoglutarate + O2 + Taurine => Aminoacetaldehyde + CO2 + H+ + Sulfite + Succinate | cytosol | 1.14.11.17 | BN2644_RS22490 | -
UDPglucose 4-epimerase | UDPglucose <=> UDPgalactose | cytosol | 5.1.3.2 | BN2644_RS16155 or BN2644_RS20485 or BN2644_RS00860 or BN2644_RS19325 or WP_081633390.1 or WP_082371120.1 or BN2644_RS25685 | -
Formyl-CoA Transferase | Formyl-CoA + Oxalate <=> Formate + Oxalyl-CoA | cytosol | 2.8.3.16 | BN2644_RS18985 | -
Oxalyl-CoA decarboxylase | H+ + Oxalyl-CoA => CO2 + Formyl-CoA | cytosol | 4.1.1.8 | BN2644_RS26125 | -

Subsystem: Alternate Carbon Metabolism